Target: Msrb2
Organism: Rattus norvegicus (translated from human by orthology)
Evidence: text mining, prediction, high-throughput screens or automatic expansion of pathway diagrams; not curated as such by hand
Identifier: Q4FZX5
Protein name: Methionine-R-sulfoxide reductase B2, mitochondrial

Text-mined or predicted regulation:
Transcription factors without a cited paper, each regulates transcription of Msrb2: A0A8I5ZMQ8, Esr1, Hnf4a, Mitf, Tfap2c [PAZAR, DoRothEA confidence D]; Nr5a2 [ReMap, DoRothEA confidence D]